# T cell receptor signaling pathway - Lutra lutra (Eurasian river otter)
KEGG pathway llv04660
Organism: Lutra lutra (Eurasian river otter) (Eukaryotes > Animals > Mammals > Carnivora)
Projected from a reference pathway through KEGG orthologs, so not all of it need apply to this organism.
Class: Organismal Systems > Immune system

Interactions and regulation (reference wiring, genes placed by orthology):
  Key: -> activation, -| inhibition, => induced expression, =| repressed expression, --- binding, -+- dissociation, ..> indirect effect, -/- lost interaction, ... state change.
  PTPRC -> LCK; FYN (dephosphorylation)
  FYN -> LCK; 125109384 [ZAP70] (phosphorylation)
  LCK -> 125109384 [ZAP70] (phosphorylation)
  125109384 [ZAP70] --- CD247; DLG1
  125109384 [ZAP70] -> MAPK14 group (MAPK14, MAPK13, MAPK12, MAPK11, 125096321 [P38]); LAT; LCP2 (phosphorylation)
  CD247 --- FYN (phosphorylation)
  DLG1 --- MAPK14 group
  MAPK14 group -> NFATC2/NFATC3 (indirect effect)
  NFATC2/NFATC3 => IL2; IL4; IL5; IL10; IFNG; CSF2; TNF; CDK4
  LAT --- GRAP2
  GRAP2 --- LCP2
  CD4/CD8A/CD8B --- LCK
  125079621 [CD3E] --- FYN (phosphorylation)
  CBLB -| LCK; FYN (ubiquitination)
  CBLB -| 125109384 [ZAP70] (ubiquitination)
  NCK1/NCK2 --- LCP2
  NCK1/NCK2 -> PAK1 group (PAK1, PAK2, PAK3, PAK4, PAK5, PAK6, 125102224 [PAK2]) (phosphorylation)
  GRB2 --- LAT
  GRB2 -> SOS2/SOS1
  SOS2/SOS1 -> RASGRP1
  RASGRP1 -> HRAS/KRAS/NRAS
  HRAS/KRAS/NRAS ..> FOS/JUN
  HRAS/KRAS/NRAS -> RAF1
  RAF1 -> MAP2K1/MAP2K2 (phosphorylation)
  MAP2K1/MAP2K2 -> MAPK1/MAPK3 (phosphorylation)
  MAPK1/MAPK3 -> FOS/JUN (phosphorylation)
  FOS/JUN => IL2; IL4; IL5; IL10; IFNG; CSF2; TNF; CDK4
  ITK/TEC --- LCP2
  ITK/TEC -> VAV2/VAV1/VAV3; PLCG1 (phosphorylation)
  VAV2/VAV1/VAV3 --- LCP2
  VAV2/VAV1/VAV3 -> CDC42 group (CDC42, RHOA, 125094750 [CDC42], 125107993 [CDC42])
  PLCG1 --- LCP2; LAT
  PLCG1 is linked to PRKCQ and RASGRP1 via Diacylglycerol
  PLCG1 -> D-myo-Inositol 1,4,5-trisphosphate
  PRKCQ -> MAP3K7
  PRKCQ -> CARD11 (phosphorylation)
  MAP3K7 -> IKBKB (phosphorylation)
  IKBKB phosphorylates NFKBIB/NFKBIA/NFKBIE
  NFKBIB/NFKBIA/NFKBIE -+- NFKB1/RELA
  NFKB1/RELA => IL2; IL4; IL5; IL10; IFNG; CSF2; TNF; CDK4
  Calcium cation -> PPP3CB group (PPP3CB, PPP3CC, PPP3CA, PPP3R2)
  PPP3CB group -> NFATC2/NFATC3 (dephosphorylation)
  PTPN6/PTPN11/125097434 [PTPN11] --- PDCD1; CTLA4
  PTPN6/PTPN11/125097434 [PTPN11] -| 125109384 [ZAP70]; CD247; PIK3CD group (PIK3CD, PIK3CA, PIK3CB, PIK3R2, PIK3R3, PIK3R1) (dephosphorylation)
  PDCD1 -> PPP2CB group (PPP2CB, PPP2CA, PPP2R1B, PPP2R1A, PPP2R2D, PPP2R2A, PPP2R2C, PPP2R2B, PPP2R3B, PPP2R3A, PPP2R3C, PPP2R5B, PPP2R5A, PPP2R5D, PPP2R5E, PPP2R5C, 125080841 [PPP2C])
  PPP2CB group -| AKT3/AKT2/AKT1 (dephosphorylation)
  AKT3/AKT2/AKT1 -| GSK3B (phosphorylation)
  AKT3/AKT2/AKT1 -> MAP3K8 (phosphorylation)
  MAP3K8 -> MAP3K14 (phosphorylation)
  MAP3K14 -> the complex of IKBKB + IKBKG + CHUK (phosphorylation)
  GSK3B -| NFATC2/NFATC3 (phosphorylation)
  PIK3CD group is linked to AKT3/AKT2/AKT1 via Phosphatidylinositol-3,4,5-trisphosphate
  PIK3CD group is linked to PDPK1 (relation type not given)
  PDPK1 -> AKT3/AKT2/AKT1 (phosphorylation)
  BCL10 --- MAP3K7
  the complex of MALT1 + BCL10 + CARD11 -> IKBKG (ubiquitination)
  MAP2K7 -> MAP3K7; MAPK8/MAPK10/MAPK9 (phosphorylation)
  MAPK8/MAPK10/MAPK9 -> FOS/JUN (phosphorylation)
  ICOS -> CD40LG; PIK3CD group
  CD28 -> GRB2; PIK3CD group

Genes:
  PIK3CD (125096824): phosphatidylinositol 4,5-bisphosphate 3-kinase catalytic subunit delta isoform isoform X1 [K00922; EC 2.7.1.153]
  PIK3CA (125100627): phosphatidylinositol 4,5-bisphosphate 3-kinase catalytic subunit alpha isoform [K00922; EC 2.7.1.153]
  PIK3CB (125103868): phosphatidylinositol 4,5-bisphosphate 3-kinase catalytic subunit beta isoform [K00922; EC 2.7.1.153]
  PLCG1 (125109927): 1-phosphatidylinositol 4,5-bisphosphate phosphodiesterase gamma-1 isoform X1 [K01116; EC 3.1.4.11]
  CDK4 (125106397): cyclin-dependent kinase 4 isoform X1 [K02089; EC 2.7.11.22]
  NFKB1 (125093224): nuclear factor NF-kappa-B p105 subunit isoform X1 [K02580]
  NFKBIB (125088499): NF-kappa-B inhibitor beta isoform X1 [K02581]
  PIK3R2 (125082268): phosphatidylinositol 3-kinase regulatory subunit beta [K02649]
  PIK3R3 (125097558): phosphatidylinositol 3-kinase regulatory subunit gamma [K02649]
  PIK3R1 (125099801): phosphatidylinositol 3-kinase regulatory subunit alpha isoform X1 [K02649]
  HRAS (125078621): GTPase HRas isoform X1 [K02833]
  GSK3B (125097853): glycogen synthase kinase-3 beta isoform X1 [K03083; EC 2.7.11.26]
  SOS2 (125104149): son of sevenless [K03099]
  SOS1 (125109653): son of sevenless [K03099]
  TNF (125103142): tumor necrosis factor isoform X1 [K03156]
  CD40LG (125092458): CD40 ligand isoform X1 [K03161]
  PPP2R1B (125078654): LOW QUALITY PROTEIN: serine/threonine-protein phosphatase 2A 65 kDa regulatory subunit A beta isoform-like [K03456]
  PPP2R1A (125088881): serine/threonine-protein phosphatase 2A 65 kDa regulatory subunit A alpha isoform [K03456]
  PPP3CB (125084662): LOW QUALITY PROTEIN: serine/threonine-protein phosphatase 2B catalytic subunit beta isoform-like [K04348; EC 3.1.3.16]
  PPP3CC (125092859): serine/threonine-protein phosphatase 2B catalytic subunit gamma isoform isoform X1 [K04348; EC 3.1.3.16]
  PPP3CA (125093220): serine/threonine-protein phosphatase 2B catalytic subunit alpha isoform isoform X1 [K04348; EC 3.1.3.16]
  RASGRP1 (125104027): RAS guanyl-releasing protein 1 [K04350]
  PPP2R2D (125084629): serine/threonine-protein phosphatase 2A 55 kDa regulatory subunit B delta isoform isoform X1 [K04354]
  PPP2R2A (125092893): serine/threonine-protein phosphatase 2A 55 kDa regulatory subunit B alpha isoform isoform X1 [K04354]
  PPP2R2C (125093522): serine/threonine-protein phosphatase 2A 55 kDa regulatory subunit B gamma isoform isoform X1 [K04354]
  PPP2R2B (125100707): serine/threonine-protein phosphatase 2A 55 kDa regulatory subunit B beta isoform isoform X1 [K04354]
  GRB2 (125087106): growth factor receptor-bound protein 2 [K04364]
  RAF1 (125108469): RAF proto-oncogene serine/threonine-protein kinase isoform X1 [K04366; EC 2.7.11.1]
  MAP2K1 (125105594): dual specificity mitogen-activated protein kinase kinase 1 isoform X1 [K04368; EC 2.7.12.2]
  MAP2K2 (125086704): dual specificity mitogen-activated protein kinase kinase 2 [K04369; EC 2.7.12.2]
  MAPK1 (125081690): mitogen-activated protein kinase 1 [K04371; EC 2.7.11.24]
  MAPK3 (125090203): mitogen-activated protein kinase 3 [K04371; EC 2.7.11.24]
  FOS (125105343): protein c-Fos [K04379]
  125080841: serine/threonine-protein phosphatase 2A catalytic subunit alpha isoform [K04382; EC 3.1.3.16]
  PPP2CB (125092347): serine/threonine-protein phosphatase 2A catalytic subunit beta isoform [K04382; EC 3.1.3.16]
  PPP2CA (125100552): serine/threonine-protein phosphatase 2A catalytic subunit alpha isoform [K04382; EC 3.1.3.16]
  125094750: cell division control protein 42 homolog [K04393]
  CDC42 (125097697): cell division control protein 42 homolog isoform X1 [K04393]
  125107993: cell division control protein 42 homolog [K04393]
  PAK1 (125080073): serine/threonine-protein kinase PAK 1 [K04409; EC 2.7.11.1]
  125102224: serine/threonine-protein kinase PAK 2 isoform X1 [K04410; EC 2.7.11.1]
  PAK2 (125102630): LOW QUALITY PROTEIN: serine/threonine-protein kinase PAK 2-like [K04410; EC 2.7.11.1]
  MAP3K8 (125107123): mitogen-activated protein kinase kinase kinase 8 [K04415; EC 2.7.11.25]
  MAP3K7 (125102400): LOW QUALITY PROTEIN: mitogen-activated protein kinase kinase kinase 7-like [K04427; EC 2.7.11.25]
  MAP2K7 (125085818): dual specificity mitogen-activated protein kinase kinase 7 isoform X1 [K04431; EC 2.7.12.2]
  MAPK8 (125084526): mitogen-activated protein kinase 8 isoform X1 [K04440; EC 2.7.11.24]
  MAPK10 (125093137): mitogen-activated protein kinase 10 isoform X1 [K04440; EC 2.7.11.24]
  MAPK9 (125099732): mitogen-activated protein kinase 9 isoform X1 [K04440; EC 2.7.11.24]
  125096321: mitogen-activated protein kinase 13-like [K04441; EC 2.7.11.24]
  MAPK14 (125101777): mitogen-activated protein kinase 14 isoform X1 [K04441; EC 2.7.11.24]
  MAPK13 (125103018): mitogen-activated protein kinase 13 [K04441; EC 2.7.11.24]
  MAPK12 (125106184): mitogen-activated protein kinase 12 isoform X1 [K04441; EC 2.7.11.24]
  MAPK11 (125106185): mitogen-activated protein kinase 11 isoform X1 [K04441; EC 2.7.11.24]
  JUN (125098159): transcription factor Jun [K04448]
  AKT3 (125086439): RAC-gamma serine/threonine-protein kinase isoform X1 [K04456; EC 2.7.11.1]
  AKT2 (125089561): RAC-beta serine/threonine-protein kinase isoform X1 [K04456; EC 2.7.11.1]
  AKT1 (125104283): RAC-alpha serine/threonine-protein kinase [K04456; EC 2.7.11.1]
  MAP3K14 (125086838): mitogen-activated protein kinase kinase kinase 14 [K04466; EC 2.7.11.25]
  CHUK (125084339): LOW QUALITY PROTEIN: inhibitor of nuclear factor kappa-B kinase subunit alpha-like [K04467; EC 2.7.11.10]
  RHOA (125080203): transforming protein RhoA [K04513]
  IFNG (125107054): interferon gamma [K04687]
  NFKBIA (125105211): NF-kappa-B inhibitor alpha [K04734]
  RELA (125078405): transcription factor p65 isoform X1 [K04735]
  CSF2 (125100468): granulocyte-macrophage colony-stimulating factor-like isoform X1 [K05427]
  IL5 (125099755): interleukin-5 [K05428]
  IL2 (125093350): interleukin-2 [K05429]
  IL4 (125100382): interleukin-4 [K05430]
  IL10 (125086446): interleukin-10 [K05443]
  PTPN6 (125106086): tyrosine-protein phosphatase non-receptor type 6 isoform X1 [K05697; EC 3.1.3.48]
  FYN (125103208): tyrosine-protein kinase Fyn isoform X1 [K05703; EC 2.7.10.2]
  VAV2 (125083191): guanine nucleotide exchange factor VAV [K05730]
  VAV1 (125086186): guanine nucleotide exchange factor VAV [K05730]
  VAV3 (125097010): guanine nucleotide exchange factor VAV [K05730]
  PAK3 (125091909): serine/threonine-protein kinase PAK 3 isoform X1 [K05733; EC 2.7.11.1]
  PAK4 (125089258): serine/threonine-protein kinase PAK 4 [K05734; EC 2.7.11.1]
  PAK6 (125105423): serine/threonine-protein kinase PAK 6 [K05735; EC 2.7.11.1]
  PAK5 (125109723): serine/threonine-protein kinase PAK 5 [K05736; EC 2.7.11.1]
  LCK (125098819): tyrosine-protein kinase Lck [K05856; EC 2.7.10.2]
  NFKBIE (125101714): NF-kappa-B inhibitor epsilon [K05872]
  PPP3R2 (125083501): calcineurin subunit B type 2 [K06268]
  PDPK1 (125090410): 3-phosphoinositide-dependent protein kinase 1 [K06276; EC 2.7.11.1]
  125080069: T-cell surface glycoprotein CD3 delta chain-like [K06450]
  125079621: T-cell surface glycoprotein CD3 epsilon chain-like isoform X1 [K06451]
  125080070: T-cell surface glycoprotein CD3 gamma chain-like [K06452]
  CD247 (125086307): T-cell surface glycoprotein CD3 zeta chain-like isoform X1 [K06453]
  CD4 (125107477): T-cell surface glycoprotein CD4-like isoform X1 [K06454]
  CD8A (125109587): T-cell surface glycoprotein CD8 alpha chain-like [K06458]
  CD8B (125109963): T-cell surface glycoprotein CD8 beta chain-like [K06459]
  CD28 (125096335): T-cell-specific surface glycoprotein CD28 isoform X1 [K06470]
  PTPRC (125085450): receptor-type tyrosine-protein phosphatase C-like isoform X1 [K06478; EC 3.1.3.48]
  CTLA4 (125096322): cytotoxic T-lymphocyte protein 4 isoform X1 [K06538]
  ICOS (125096173): inducible T-cell costimulator [K06713]
  PDCD1 (125095352): programmed cell death protein 1-like isoform X1 [K06744]
  IKBKB (125094028): inhibitor of nuclear factor kappa-B kinase subunit beta [K07209; EC 2.7.11.10]
  IKBKG (125091312): inhibitor of nuclear factor kappa-B kinase subunit gamma [K07210]
  PTPN11 (125081916): tyrosine-protein phosphatase non-receptor type 11 isoform X1 [K07293; EC 3.1.3.48]
  125097434: LOW QUALITY PROTEIN: tyrosine-protein phosphatase non-receptor type 11-like [K07293; EC 3.1.3.48]
  125109384: tyrosine-protein kinase ZAP-70 isoform X1 [K07360; EC 2.7.10.2]
  LCP2 (125100055): lymphocyte cytosolic protein 2 [K07361]
  LAT (125090866): linker for activation of T cells family member 1 [K07362]
  ITK (125100819): tyrosine-protein kinase ITK/TSK [K07363; EC 2.7.10.2]
  TEC (125093703): tyrosine-protein kinase Tec isoform X1 [K07364; EC 2.7.10.2]
  NCK1 (125104019): NCK adaptor protein 1 [K07365]
  GRAP2 (125107389): GRB2-related adaptor protein 2 [K07366]
  CARD11 (125090804): caspase recruitment domain-containing protein 11 [K07367]
  BCL10 (125098482): B-cell CLL/lymphoma 10 [K07368]
  MALT1 (125081668): mucosa-associated lymphoid tissue lymphoma translocation protein 1 [K07369; EC 3.4.22.-]
  KRAS (125106241): GTPase KRas isoform X1 [K07827]
  NRAS (125098043): GTPase NRas [K07828]
  PPP2R3B (125092240): serine/threonine-protein phosphatase 2A regulatory subunit B'' subunit beta-like isoform X1 [K11583]
  PPP2R3A (125104060): serine/threonine-protein phosphatase 2A regulatory subunit B'' subunit alpha isoform X1 [K11583]
  PPP2R3C (125104143): serine/threonine-protein phosphatase 2A regulatory subunit B'' subunit gamma [K11583]
  PPP2R5B (125078767): serine/threonine-protein phosphatase 2A 56 kDa regulatory subunit beta isoform [K11584]
  PPP2R5A (125086066): serine/threonine-protein phosphatase 2A 56 kDa regulatory subunit alpha isoform [K11584]
  PPP2R5D (125102373): serine/threonine-protein phosphatase 2A 56 kDa regulatory subunit delta isoform [K11584]
  PPP2R5E (125104126): serine/threonine-protein phosphatase 2A 56 kDa regulatory subunit epsilon isoform isoform X1 [K11584]
  PPP2R5C (125104827): serine/threonine-protein phosphatase 2A 56 kDa regulatory subunit gamma isoform isoform X1 [K11584]
  DLG1 (125102466): disks large homolog 1 isoform X1 [K12076]
  NFATC2 (125108646): LOW QUALITY PROTEIN: nuclear factor of activated T-cells, cytoplasmic 2-like [K17332]
  NFATC3 (125089105): nuclear factor of activated T-cells, cytoplasmic 3 isoform X1 [K17333]
  PRKCQ (125106530): protein kinase C theta type isoform X1 [K18052; EC 2.7.11.13]
  NCK2 (125108616): NCK adaptor protein 2 [K19862]
  CBLB (125096644): E3 ubiquitin-protein ligase CBL-B isoform X1 [K22517; EC 2.3.2.27]
